Organism: Amblyomma triste. Proteins placed by automatic annotation (unreviewed entries).

Sub-pathway: isocitrate from oxaloacetate
Step 1 of 2: citrate synthase (unknown stereospecificity) (EC 2.3.3.16); citrate (Si)-synthase (EC 2.3.3.1). Genes: A0A023GE10
  oxaloacetate + acetyl-CoA + H2O = citrate + CoA + H(+) [RHEA:16845]
Step 2 of 2: aconitate hydratase (EC 4.2.1.3). Genes: A0A023GLX2
  citrate = D-threo-isocitrate [RHEA:10336]

Sub-pathway: succinate from succinyl-CoA (ligase route)
Step 1 of 1: succinate--CoA ligase (ADP-forming) (EC 6.2.1.5); succinate--CoA ligase (GDP-forming) (EC 6.2.1.4). Genes: A0A023GMC5
  succinate + ATP + CoA = succinyl-CoA + ADP + phosphate [RHEA:17661]
  GTP + succinate + CoA = succinyl-CoA + GDP + phosphate [RHEA:22120]
Step 1 of 1: succinate--CoA ligase (GDP-forming) (EC 6.2.1.4). Genes: A0A023GJ79, A0A023GME9
  GTP + succinate + CoA = succinyl-CoA + GDP + phosphate [RHEA:22120]

Sub-pathway: fumarate from succinate (eukaryal route)
Step 1 of 1: succinate dehydrogenase (EC 1.3.5.1). Genes: A0A023GHH9, A0A023GKR3, A0A023GNL3
  a quinone + succinate = fumarate + a quinol [RHEA:40523]

Not placed at a step:
Other members. Genes: A0A023GL08

Pathway: tricarboxylic acid cycle (carbohydrate metabolism) in Amblyomma triste.
